EMBL GEMs Bergeyella zoohelcum ATCC 43767: Folate Metabolism
Organism: Bergeyella zoohelcum ATCC 43767
8 reactions and 6 genes.
The model file names no subsystems; reactions are grouped by the subsystem or pathway that their identifiers have in BiGG, VMH, KEGG or MetaCyc, so a group may be only a fragment of its pathway.

1. Formate-tetrahydrofolate ligase (FTHFLi), EC 6.3.4.3
   ATP + Formate + 5,6,7,8-Tetrahydrofolate → 10-Formyltetrahydrofolate + ADP + Phosphate  (cytosol)
   Genes: WP_002663893.1

2. Methenyltetrahydrofolate cyclohydrolase (MTHFC), EC 3.5.4.9
   H2O + 5,10-Methenyltetrahydrofolate ⇌ 10-Formyltetrahydrofolate + H+  (cytosol)
   Genes: WP_002661703.1 or WP_002663893.1

3. Glycolaldehyde dehydrogenase (GCALDD), EC 1.2.1.21
   Glycolaldehyde + H2O + NAD+ → Glycolate + 2 H+ + NADH  (cytosol)

4. 2-amino-4-hydroxy-6-hydroxymethyldihydropteridine diphosphokinase (HPPK)
   ATP + 2 Amino 4 hydroxy 6 hydroxymethyl 7 8 dihydropteridine → AMP + H+ + 2 Amino 4 hydroxy 6 hydroxymethyl 7 8 dihydropteridine diphosphate  (cytosol)
   Genes: WP_002664382.1

5. Dihydropteroate synthase (FOLD3), EC 2.5.1.15
   4-Aminobenzoate + 2 Amino 4 hydroxy 6 hydroxymethyl 7 8 dihydropteridine diphosphate → Dihydropteroate + Diphosphate  (cytosol)
   Genes: WP_002663287.1

6. Methylenetetrahydrofolate dehydrogenase (NADP) (MTHFD), EC 1.5.1.5
   5,10-Methylenetetrahydrofolate + NADP+ ⇌ 5,10-Methenyltetrahydrofolate + NADPH  (cytosol)
   Genes: WP_002661703.1

7. Tetrahydrofolate aminomethyltransferase (THFAT), EC 2.1.2.10
   H2O + 5,10-Methenyltetrahydrofolate → 5-Formyltetrahydrofolate + H+  (cytosol)
   Genes: WP_002663096.1

8. Aminomethyltransferase (FOMETRi), EC 2.1.2.10
   5-Formyltetrahydrofolate + H+ → H2O + 5,10-Methenyltetrahydrofolate  (cytosol)
   Genes: WP_002662193.1

Genes: WP_002663287.1, WP_002662193.1, WP_002663893.1, WP_002664382.1, WP_002661703.1, WP_002663096.1